# Photosynthesis > photophosphorylation > photosystem II > PS-II complex > reaction center complex > cytochrome b559 heterodimer

Organism: Glycine max
Source: MapMan bin assignment (MapMan store resource 533)

Photosynthesis > photophosphorylation > photosystem II > PS-II complex > reaction center complex > cytochrome b559 heterodimer > component alpha/PsbE (3):
- glyma.12g232700
- glyma.15g238700
- psbE (cytochrome b559 alpha subunit)

Photosynthesis > photophosphorylation > photosystem II > PS-II complex > reaction center complex > cytochrome b559 heterodimer > component beta/PsbF (1):
psbF

Identifier: 1.1.1.2.1.5
Parent bin: Photosynthesis > photophosphorylation > photosystem II > PS-II complex > reaction center complex
Child terms with annotated genes: Photosynthesis > photophosphorylation > photosystem II > PS-II complex > reaction center complex > cytochrome b559 heterodimer > component alpha/PsbE (3); Photosynthesis > photophosphorylation > photosystem II > PS-II complex > reaction center complex > cytochrome b559 heterodimer > component beta/PsbF (1)
